# Two-component system - Mycobacterium noviomagense
KEGG pathway mnv02020
Organism: Mycobacterium noviomagense (Prokaryotes > Bacteria > Actinomycetota > Mycobacterium)
Genes are placed on KEGG's reference pathway by orthology. The organism may not use every step.
Only part of this genome's gene assignments is listed here.
Class: Environmental Information Processing > Signal transduction

Interactions and regulation (reference wiring, genes placed by orthology)
- Orthophosphate is linked to senX3 (relation type not given).
- senX3 activates regX3 by phosphorylation.
- regX3 induces expression of pstS2_1 group (pstS2_1, pstS2_2, pstS, pstS1, pstS2_3) and senX3.
- Potassium cation activates kdpD.
- kdpD activates kdpE by phosphorylation.
- kdpE induces expression of kdpA, kdpB and kdpC.
- Oxygen is linked to prrB (relation type not given).
- prrB activates prrA_1 by phosphorylation.
- mtrB activates mtrA by phosphorylation.
- mtrA induces expression of dnaA.
- glnD activates glnB.

Genes
- narG (MNVI_05310): nitrate reductase alpha subunit [K00370; EC 1.7.5.1, 1.7.99.-]
- narH (MNVI_05300): nitrate reductase subunit beta [K00371; EC 1.7.5.1, 1.7.99.-]
- narI (MNVI_05280): nitrate reductase subunit gamma [K00374; EC 1.7.5.1, 1.7.99.-]
- cydA (MNVI_38850): cytochrome bd ubiquinol oxidase subunit I [K00425; EC 7.1.1.7]
- cydB (MNVI_38840): cytochrome bd ubiquinol oxidase subunit II [K00426; EC 7.1.1.7]
- cheR (MNVI_08100): chemotaxis protein methyltransferase CheR [K00575, K13924; EC 2.1.1.80, 2.1.1.80, 3.1.1.61]
- MNVI_03110: acetyl-CoA acetyltransferase [K00626; EC 2.3.1.9]
- fadA3 (MNVI_06470): acetyl-CoA acetyltransferase [K00626; EC 2.3.1.9]
- MNVI_07920: acetyl-CoA acetyltransferase [K00626; EC 2.3.1.9]
- atoB (MNVI_10280): acetyl-CoA acetyltransferase [K00626; EC 2.3.1.9]
- ltp3 (MNVI_12060): acetyl-CoA acetyltransferase [K00626; EC 2.3.1.9]
- fadA5 (MNVI_12280): acetyl-CoA acetyltransferase [K00626; EC 2.3.1.9]
- fadA2 (MNVI_20030): acetyl-CoA acetyltransferase [K00626; EC 2.3.1.9]
- MNVI_41040: acetyl-CoA acetyltransferase [K00626; EC 2.3.1.9]
- glnD (MNVI_31790): [protein-PII] uridylyltransferase [K00990; EC 2.7.7.59]
- kdpA (MNVI_06720): potassium-transporting ATPase potassium-binding subunit [K01546]
- kdpB (MNVI_06730): potassium-transporting ATPase ATP-binding subunit [K01547; EC 7.2.2.6]
- kdpC (MNVI_06740): potassium-transporting ATPase KdpC subunit [K01548]
- glnA3 (MNVI_41310): glutamine synthetase [K01915; EC 6.3.1.2]
- glnA1 (MNVI_44620): glutamine synthetase [K01915; EC 6.3.1.2]
- glnA2 (MNVI_44750): glutamine synthetase [K01915; EC 6.3.1.2]
- pstS2_1 (MNVI_10030): phosphate-binding protein PstS 3 [K02040]
- pstS2_2 (MNVI_10070): phosphate-binding protein PstS [K02040]
- pstS (MNVI_10610): phosphate-binding protein PstS [K02040]
- pstS1 (MNVI_15250): phosphate-binding protein PstS 1 [K02040]
- pstS2_3 (MNVI_15270): phosphate-binding protein PstS [K02040]
- MNVI_37440: heme A synthase [K02259; EC 1.17.99.9]
- dnaA (MNVI_17060): chromosomal replication initiator protein [K02313]
- cheB (MNVI_08080): two-component system, chemotaxis family, protein-glutamate methylesterase/glutaminase [K03412; EC 3.1.1.61, 3.5.1.44]
- glnB (MNVI_31780): nitrogen regulatory protein P-II 1 [K04751]
- htrA (MNVI_04840): serine protease HtrA [K04771; EC 3.4.21.107]
- MNVI_31160: hydrogenase [K06281; EC 1.12.99.6]
- kdpD (MNVI_06750): two-component system, OmpR family, sensor histidine kinase KdpD [K07646; EC 2.7.13.3]
- mtrB (MNVI_28350): two-component system, OmpR family, sensor histidine kinase MtrB [K07654; EC 2.7.13.3]
- prrB (MNVI_08510): two-component system, OmpR family, sensor histidine kinase PrrB [K07655; EC 2.7.13.3]
- kdpE (MNVI_06760): two-component system, OmpR family, KDP operon response regulator KdpE [K07667]
- mprA (MNVI_07750): two-component system, OmpR family, response regulator MprA [K07669]
- mtrA (MNVI_28340): two-component system, OmpR family, response regulator MtrA [K07670]
- prrA_1 (MNVI_08500): two-component system, OmpR family, response regulator PrrA [K07671]
- devR (MNVI_35430): two-component system, NarL family, response regulator DevR [K07695]
- senX3 (MNVI_22950): two-component system, OmpR family, sensor histidine kinase SenX3 [K07768; EC 2.7.13.3]
- regX3 (MNVI_22960): two-component system, OmpR family, response regulator RegX3 [K07776]
- lpqR (MNVI_10450): zinc D-Ala-D-Ala dipeptidase [K08641; EC 3.4.13.22]
- ptpA (MNVI_45000): low molecular weight protein-tyrosine phosphatase [K25307; EC 3.1.3.48]
